A KEGG organism pathway
Organism: Indicator indicator (greater honeyguide) (Eukaryotes > Animals > Birds > other Telluraves)
Derived from the reference map by orthology, which does not show that the pathway is active here.
Only part of this genome's gene assignments is listed here.

Reactions
* Pyruvate + Thiamin diphosphate => 2-(alpha-Hydroxyethyl)thiamine diphosphate. Pyruvate + Thiamin diphosphate <=> 2-(alpha-Hydroxyethyl)thiamine diphosphate + CO2 (R00014, EC 1.2.4.1). Catalysed by pyruvate dehydrogenase E1 component subunit beta: PDHB (128971769).
* 2-(alpha-Hydroxyethyl)thiamine diphosphate + Enzyme N6-(lipoyl)lysine <=> [Dihydrolipoyllysine-residue acetyltransferase] S-acetyldihydrolipoyllysine + Thiamin diphosphate (R03270, EC 1.2.4.1). Catalysed by pyruvate dehydrogenase E1 component subunit beta: PDHB.
* [Dihydrolipoyllysine-residue acetyltransferase] S-acetyldihydrolipoyllysine <=> Acetyl-CoA + Enzyme N6-(dihydrolipoyl)lysine. Acetyl-CoA + Enzyme N6-(dihydrolipoyl)lysine <=> CoA + [Dihydrolipoyllysine-residue acetyltransferase] S-acetyldihydrolipoyllysine (R02569, EC 2.3.1.12). Catalysed by pyruvate dehydrogenase E2 component (dihydrolipoyllysine-residue acetyltransferase): DLAT (128978001).
* Enzyme N6-(dihydrolipoyl)lysine <=> Enzyme N6-(lipoyl)lysine. Enzyme N6-(dihydrolipoyl)lysine + NAD+ <=> Enzyme N6-(lipoyl)lysine + NADH + H+ (R07618, EC 1.8.1.4). Catalysed by dihydrolipoyl dehydrogenase: DLD (128980850).
* Oxaloacetate <=> (S)-Malate. (S)-Malate + NAD+ <=> Oxaloacetate + NADH + H+ (R00342, EC 1.1.1.37). Catalysed by malate dehydrogenase: MDH1 (128968856); malate dehydrogenase: MDH2 (128976831).
* Phosphoenolpyruvate => Pyruvate. ATP + Pyruvate <=> ADP + Phosphoenolpyruvate (R00200, EC 2.7.1.40). Catalysed by pyruvate kinase: PKM (128972303).
* Acetyl phosphate => Acetate. Acetyl phosphate + H2O <=> Acetate + Orthophosphate (R00317, EC 3.6.1.7). Catalysed by acylphosphatase: ACYP2 (128968815), ACYP1 (128981517).
* Acetyl-CoA => Acetate. Acetyl-CoA + H2O <=> CoA + Acetate (R00227, EC 3.1.2.1). Catalysed by acetyl-CoA hydrolase: ACOT12 (128979863).
* Acetate <=> Acetyl adenylate. ATP + Acetate <=> Diphosphate + Acetyl adenylate (R00316, EC 6.2.1.1). Catalysed by acetyl-CoA synthetase: ACSS2 (128975044), ACSS1 (128979201), 128981773.
* Acetyl adenylate <=> Acetyl-CoA. Acetyl adenylate + CoA <=> AMP + Acetyl-CoA (R00236, EC 6.2.1.1). Catalysed by acetyl-CoA synthetase: ACSS2, ACSS1, 128981773.
* Acetyl-CoA => Acetoacetyl-CoA. 2 Acetyl-CoA <=> CoA + Acetoacetyl-CoA (R00238, EC 2.3.1.9). Catalysed by acetyl-CoA C-acetyltransferase: ACAT2 (128977918), ACAT1 (128981422).
* Acetyl-CoA => Malonyl-CoA. ATP + Acetyl-CoA + HCO3- <=> ADP + Orthophosphate + Malonyl-CoA (R00742, EC 6.4.1.2). Catalysed by acetyl-CoA carboxylase / biotin carboxylase 2: ACACB (128975572); acetyl-CoA carboxylase / biotin carboxylase 1: ACACA (128976786).
* Phosphoenolpyruvate => Pyruvate. Nucleoside triphosphate + Pyruvate <=> NDP + Phosphoenolpyruvate (R02320, EC 2.7.1.40). Catalysed by pyruvate kinase: PKM.
* Oxaloacetate <=> Phosphoenolpyruvate. GTP + Oxaloacetate <=> GDP + Phosphoenolpyruvate + CO2 (R00431, EC 4.1.1.32). Catalysed by phosphoenolpyruvate carboxykinase (GTP): PCK1 (128975017).
* Oxaloacetate <=> Phosphoenolpyruvate. ITP + Oxaloacetate <=> IDP + Phosphoenolpyruvate + CO2 (R00726, EC 4.1.1.32). Catalysed by phosphoenolpyruvate carboxykinase (GTP): PCK1.
* (S)-Malate <=> Fumarate. (S)-Malate <=> Fumarate + H2O (R01082, EC 4.2.1.2). Catalysed by fumarate hydratase, class II: FH (128967520).
* (S)-Lactate <=> Pyruvate. (S)-Lactate + NAD+ <=> Pyruvate + NADH + H+ (R00703, EC 1.1.1.27). Catalysed by L-lactate dehydrogenase: LDHB (128971017), 128974248.
* Ethanol <=> Acetaldehyde. Ethanol + NADP+ <=> Acetaldehyde + NADPH + H+ (R00746, EC 1.1.1.2). Catalysed by alcohol dehydrogenase (NADP+): AKR1A1 (128969697).
* Acetaldehyde <=> Acetate. Acetaldehyde + NAD+ + H2O <=> Acetate + NADH + H+ (R00710, EC 1.2.1.3). Catalysed by aldehyde dehydrogenase family 9 member A1: ALDH9A1 (128969329); aldehyde dehydrogenase family 7 member A1: ALDH7A1 (128979192).
* Ethanol <=> Acetaldehyde. Ethanol + NAD+ <=> Acetaldehyde + NADH + H+ (R00754, EC 1.1.1.1). Catalysed by S-(hydroxymethyl)glutathione dehydrogenase / alcohol dehydrogenase: 128968697.
* (R)-S-Lactoylglutathione => (R)-Lactate. (R)-S-Lactoylglutathione + H2O <=> Glutathione + (R)-Lactate (R01736, EC 3.1.2.6). Catalysed by hydroxyacylglutathione hydrolase: 128974668.
* (R)-Lactaldehyde <=> Methylglyoxal. (R)-Lactaldehyde + NAD+ <=> Methylglyoxal + NADH + H+ (R02527, EC 1.1.1.79). Catalysed by glyoxylate/hydroxypyruvate reductase: GRHPR (128979955).
* (R)-S-Lactoylglutathione <=> Methylglyoxal. (R)-S-Lactoylglutathione <=> Glutathione + Methylglyoxal (R02530, EC 4.4.1.5). Catalysed by lactoylglutathione lyase: GLO1 (128979629).

Name of this pathway: Pyruvate metabolism - Indicator indicator (greater honeyguide)
KEGG pathway iin00620
Class: Metabolism > Carbohydrate metabolism
